Organism: Candidatus Desulforudis audaxviator MP104C. Proteins placed by automatic annotation (unreviewed entries).

Member: phenylacetate--CoA ligase (EC 6.2.1.30). Genes: Daud_1573 (B1I524), Daud_1574 (B1I525)
  2-phenylacetate + ATP + CoA = phenylacetyl-CoA + AMP + diphosphate [RHEA:20956]

Pathway: phenylacetate degradation (aromatic compound metabolism) in Candidatus Desulforudis audaxviator MP104C.
